A KEGG organism pathway
Organism: Palaeococcus pacificus (Prokaryotes > Archaea > Methanobacteriota > Palaeococcus)
Projected from a reference pathway through KEGG orthologs, so not all of it need apply to this organism.

## Reaction sequence 1
1) 3-Phospho-D-glycerate => 3-Phosphonooxypyruvate. 3-Phospho-D-glycerate + NAD+ <=> 3-Phosphonooxypyruvate + NADH + H+ (R01513, EC 1.1.1.95). Catalysed by D-3-phosphoglycerate dehydrogenase / 2-oxoglutarate reductase: PAP_00470.
2) 3-Phosphonooxypyruvate => O-Phospho-L-serine. O-Phospho-L-serine + 2-Oxoglutarate <=> 3-Phosphonooxypyruvate + L-Glutamate (R04173, EC 2.6.1.52). Catalysed by phosphoserine transaminase: PAP_09530.
3) O-Phospho-L-serine => L-Serine. O-Phospho-L-serine + H2O <=> L-Serine + Orthophosphate (R00582, EC 3.1.3.3). Catalysed by phosphoserine phosphatase: PAP_04565.

## Further reactions
  Glycine => L-Serine. 5,10-Methylenetetrahydrofolate + Glycine + H2O <=> Tetrahydrofolate + L-Serine (R00945, EC 2.1.2.1). Catalysed by glycine hydroxymethyltransferase: PAP_03270.
  D-Glycerate => 2-Phospho-D-glycerate. D-Glycerate + ATP <=> 2-Phospho-D-glycerate + ADP (R08572, EC 2.7.1.165). Catalysed by glycerate 2-kinase: PAP_05185.
  2-Phospho-D-glycerate <=> Phosphoenolpyruvate. 2-Phospho-D-glycerate <=> Phosphoenolpyruvate + H2O (R00658, EC 4.2.1.11). Catalysed by enolase 1/2/3: PAP_01940, eno (PAP_04410).
  Phosphoenolpyruvate => Oxaloacetate. Orthophosphate + Oxaloacetate <=> H2O + Phosphoenolpyruvate + CO2 (R00345, EC 4.1.1.31). Catalysed by phosphoenolpyruvate carboxylase: PAP_00835.
  Coenzyme M 7-mercaptoheptanoylthreonine-phosphate heterodisulfide => Coenzyme B + Coenzyme M. Coenzyme B + Coenzyme M + 2 Reduced ferredoxin + 2 CO2 + 2 H+ <=> Coenzyme M 7-mercaptoheptanoylthreonine-phosphate heterodisulfide + 2 Oxidized ferredoxin + 2 Formate (R11944, EC 1.8.98.6). Catalysed by formate dehydrogenase (coenzyme F420) alpha subunit: PAP_03230.
  L-Tyrosine => Tyramine. L-Tyrosine <=> Tyramine + CO2 (R00736, EC 4.1.1.25). Catalysed by tyrosine decarboxylase / aspartate 1-decarboxylase: PAP_09195.
  Glycerone phosphate <=> D-Fructose 1,6-bisphosphate. D-Fructose 1,6-bisphosphate <=> Glycerone phosphate + D-Glyceraldehyde 3-phosphate (R01068, EC 4.1.2.13). Catalysed by fructose 1,6-bisphosphate aldolase/phosphatase: PAP_10130; fructose-bisphosphate aldolase, class I: PAP_03775.
  D-Fructose 1,6-bisphosphate => D-Fructose 6-phosphate. D-Fructose 1,6-bisphosphate + H2O <=> D-Fructose 6-phosphate + Orthophosphate (R00762, EC 3.1.3.11). Catalysed by fructose 1,6-bisphosphate aldolase/phosphatase: PAP_10130.
  D-Ribulose 5-phosphate + Formaldehyde <=> D-arabino-Hex-3-ulose 6-phosphate (R05338, EC 4.1.2.43). Catalysed by 3-hexulose-6-phosphate synthase / 6-phospho-3-hexuloisomerase: PAP_05755.
  D-arabino-Hex-3-ulose 6-phosphate <=> D-Fructose 6-phosphate (R05339, EC 5.3.1.27). Catalysed by 3-hexulose-6-phosphate synthase / 6-phospho-3-hexuloisomerase: PAP_05755.
  L-Serine => 5,10-Methylenetetrahydromethanopterin. L-Serine + 5,6,7,8-Tetrahydromethanopterin <=> 5,10-Methylenetetrahydromethanopterin + Glycine + H2O (R09099, EC 2.1.2.1). Catalysed by glycine hydroxymethyltransferase: PAP_03270.
  2-Phospho-D-glycerate <=> 3-Phospho-D-glycerate (R01518, EC 5.4.2.11, 5.4.2.12). Catalysed by 2,3-bisphosphoglycerate-dependent phosphoglycerate mutase: PAP_04825; 2,3-bisphosphoglycerate-independent phosphoglycerate mutase: PAP_01310.
  Formate => CO2. Formate + NAD+ <=> H+ + CO2 + NADH (R00519, EC 1.17.1.9). Catalysed by formate dehydrogenase iron-sulfur subunit: PAP_03225.
  Formate => CO2. Formate + Coenzyme F420 <=> CO2 + Reduced coenzyme F420 (R10797, EC 1.17.98.3). Catalysed by formate dehydrogenase (coenzyme F420) alpha subunit: PAP_03230.
  Acetyl-CoA => Pyruvate. 2 Reduced ferredoxin + Acetyl-CoA + CO2 + 2 H+ <=> 2 Oxidized ferredoxin + Pyruvate + CoA (R01196, EC 1.2.7.1). Catalysed by pyruvate ferredoxin oxidoreductase alpha subunit: porA (PAP_04325); pyruvate ferredoxin oxidoreductase beta subunit: PAP_04330; pyruvate ferredoxin oxidoreductase delta subunit: porD (PAP_04320); 2-oxoisovalerate/pyruvate ferredoxin oxidoreductase gamma subunit: PAP_04300.
  Pyruvate => Phosphoenolpyruvate. ATP + Pyruvate + H2O <=> AMP + Phosphoenolpyruvate + Orthophosphate (R00199, EC 2.7.9.2). Catalysed by pyruvate, water dikinase: PAP_01340.
  D-Fructose 6-phosphate => D-Fructose 1,6-bisphosphate. ADP + D-Fructose 6-phosphate <=> AMP + D-Fructose 1,6-bisphosphate (R05805, EC 2.7.1.146). Catalysed by ADP-dependent phosphofructokinase/glucokinase: PAP_01430, PAP_04875.

This pathway is Methane metabolism - Palaeococcus pacificus.
KEGG pathway ppac00680
Class: Metabolism > Energy metabolism

## Modules complete in this genome
  Serine biosynthesis, glycerate-3P => serine (M00020)
